Organism: Lotus japonicus
Source: MapMan bin assignment (PLAZA 5.0)

Genes assigned to this bin (1):
- Lj1g0027306

MapMan bin: RNA processing > organelle machinery > pre-mRNA splicing > plastidial RNA splicing > group-II intron splicing > splicing factor (WSL4)
Identifier: 16.11.4.1.1.11
Parent bin: RNA processing > organelle machinery > pre-mRNA splicing > plastidial RNA splicing > group-II intron splicing
